Organism: Tumebacillus flagellatus. Proteins placed by automatic annotation (unreviewed entries).

Sub-pathway: sn-glycerol 3-phosphate from glycerol
Step 1 of 1: glycerol kinase (EC 2.7.1.30). Genes: glpK (EL26_04615, A0A074LUU1)
  glycerol + ATP = sn-glycerol 3-phosphate + ADP + H(+) [RHEA:21644]

Sub-pathway: glycerone phosphate from sn-glycerol 3-phosphate (anaerobic route)
Step 1 of 1: glycerol-3-phosphate dehydrogenase (EC 1.1.5.3). Genes: EL26_04635 (A0A074LTI6)
  a quinone + sn-glycerol 3-phosphate = dihydroxyacetone phosphate + a quinol [RHEA:18977]

Pathway: glycerol degradation via glycerol kinase pathway (polyol metabolism) in Tumebacillus flagellatus.
